Pathway: Starch and sucrose metabolism - Solanum dulcamara (climbing nightshade)
KEGG pathway sdul00500
Organism: Solanum dulcamara (climbing nightshade) (Eukaryotes > Plants > Eudicots > Nightshade family)
Genes are placed on KEGG's reference pathway by orthology. The organism may not use every step.
Class: Metabolism > Carbohydrate metabolism

Glycogen biosynthesis, glucose-1P => glycogen/starch (module M00854, complete in this genome)
1. D-Glucose 1-phosphate => UDP-glucose. UTP + D-Glucose 1-phosphate <=> Diphosphate + UDP-glucose (R00289, EC 2.7.7.9). Catalysed by UTP--glucose-1-phosphate uridylyltransferase: 129886875, 129878411, 129896306.
2. UDP-glucose => Amylose. UDP-glucose + Amylose <=> UDP + Amylose (R00292, EC 2.4.1.242). Catalysed by granule-bound starch synthase: 129890248.
3. From the substrate of step 1: D-Glucose 1-phosphate => ADP-glucose. ATP + D-Glucose 1-phosphate <=> Diphosphate + ADP-glucose (R00948, EC 2.7.7.27). Catalysed by glucose-1-phosphate adenylyltransferase: 129885439, 129887148, 129890409, 129871646, 129893529.
4. ADP-glucose => Amylose. ADP-glucose + Amylose <=> ADP + Amylose (R02421, EC 2.4.1.21, 2.4.1.242). Catalysed by starch synthase: 129892522, 129894131, 129872076, 129873471, 129874512; granule-bound starch synthase: 129890248.
5. Amylose <=> Starch (R02110, EC 2.4.1.18). Catalysed by 1,4-alpha-glucan branching enzyme: 129904407, 129892019, 129882104.

Glycogen degradation, glycogen => glucose-6P (module M00855, partly present)
1. Starch => D-Glucose 1-phosphate. Starch + Orthophosphate <=> Amylose + D-Glucose 1-phosphate (R02111, EC 2.4.1.1). Catalysed by glycogen phosphorylase: 129879816, 129872315, 129894392, 129882520; 4-alpha-glucanotransferase: 129902134, 129875017.
2. D-Glucose 1-phosphate <=> D-Glucose 6-phosphate (R08639, EC 5.4.2.2). Catalysed by phosphoglucomutase: 129895207, 129884483.

Further reactions
  Starch => Maltodextrin. Starch + n H2O <=> (n+1) Maltodextrin (R11261, EC 3.2.1.68). Catalysed by isoamylase: 129899403, 129891254, 129882850.
  D-Glucose => D-Glucose 6-phosphate. ATP + D-Glucose <=> ADP + D-Glucose 6-phosphate (R00299, EC 2.7.1.1). Catalysed by hexokinase: 129900757, 129902876, 129904333, 129871306, 129895991, 129875187.
  D-Glucose 6-phosphate => D-Glucose. D-Glucose 6-phosphate + H2O <=> D-Glucose + Orthophosphate (R00303, EC 3.1.3.9). Catalysed by glucose-6-phosphatase: 129879811.
  alpha,alpha-Trehalose => D-Glucose. alpha,alpha-Trehalose + H2O <=> 2 D-Glucose (R00010, EC 3.2.1.28). Catalysed by alpha,alpha-trehalase: 129890211.
  D-Glucose 6-phosphate <=> D-Fructose 6-phosphate (R00771, EC 5.3.1.9). Catalysed by glucose-6-phosphate isomerase: 129902420, 129870736.
  UDP-glucose + D-Glucose 6-phosphate => alpha,alpha'-Trehalose 6-phosphate. UDP-glucose + alpha-D-Glucose 6-phosphate <=> UDP + alpha,alpha'-Trehalose 6-phosphate (R02737, EC 2.4.1.15). Catalysed by trehalose 6-phosphate synthase/phosphatase: 129887897, 129889676, 129891233, 129891236, 129891617, 129880319, 129893334, 129871709, 129872918, 129873249, 129875977.
  alpha,alpha'-Trehalose 6-phosphate => alpha,alpha-Trehalose. alpha,alpha'-Trehalose 6-phosphate + H2O <=> alpha,alpha-Trehalose + Orthophosphate (R02778, EC 3.1.3.12). Catalysed by trehalose 6-phosphate phosphatase: 129900345, 129902551, 129902757, 129889889, 129904246, 129877602, 129895245, 129895742; trehalose 6-phosphate synthase/phosphatase: 129887897, 129889676, 129891233, 129891236, 129891617, 129880319, 129893334, 129871709, 129872918, 129873249, 129875977.
  Cellobiose => D-Glucose. Cellobiose + H2O <=> 2 D-Glucose (R00306, EC 3.2.1.21). Catalysed by beta-glucosidase: 129898860, 129886930, 129887576, 129893348, 129882936, 129882937, 129882938, 129882939, 129884102, 129884848; beta-glucosidase: 129899192, 129899193, 129899194, 129899195, 129899196, 129899197, 129899200, 129899250, 129899572, 129886354, 129900166, 129900167, 129900171, 129900175, 129900262, 129900805, 129887631, 129901574, 129902969, 129902996, 129870440; beta-glucosidase: 129892272, 129892712, 129872280, 129895702, 129895875.
  Cellulose => Cellodextrin. Cellulose + H2O <=> Cellulose + Cellodextrin (R11307, EC 3.2.1.4). Catalysed by endoglucanase: 129885402, 129885995, 129886203, 129900666, 129902698, 129890158, 129903840, 129877787, 129880362, 129882177, 129895953, 129873942, 129873913, 129882962, 129874428.
  Cellodextrin => Cellobiose + D-Glucose. Cellodextrin + (n-2) H2O <=> (n-2) D-Glucose + Cellobiose (R02887, EC 3.2.1.21). Catalysed by beta-glucosidase: 129898860, 129886930, 129887576, 129893348, 129882936, 129882937, 129882938, 129882939, 129884102, 129884848; beta-glucosidase: 129899192, 129899193, 129899194, 129899195, 129899196, 129899197, 129899200, 129899250, 129899572, 129886354, 129900166, 129900167, 129900171, 129900175, 129900262, 129900805, 129887631, 129901574, 129902969, 129902996, 129870440; beta-glucosidase: 129892272, 129892712, 129872280, 129895702, 129895875.
  Cellodextrin <=> Cellobiose (R11308, EC 3.2.1.4). Catalysed by endoglucanase: 129885402, 129885995, 129886203, 129900666, 129902698, 129890158, 129903840, 129877787, 129880362, 129882177, 129895953, 129873942, 129873913, 129882962, 129874428.
  ADP-glucose => D-Glucose 1-phosphate. ADP-glucose + H2O <=> AMP + D-Glucose 1-phosphate (R00951, EC 3.6.1.21). Catalysed by ADP-sugar diphosphatase: 129889941.
  Starch <=> Dextrin + Maltose (R02112, EC 3.2.1.1, 3.2.1.2). Catalysed by alpha-amylase: 129902425, 129903838, 129903873, 129904330, 129880211, 129872113; beta-amylase: 129886570, 129888749, 129888833, 129889759, 129890204, 129893263, 129883210.
  Maltose => D-Glucose. Maltose + H2O <=> 2 D-Glucose (R00028, EC 3.2.1.20). Catalysed by alpha-glucosidase: 129870163, 129873951.
  Maltose => D-Glucose + Amylose. Amylose + n D-Glucose <=> n Maltose (R05196, EC 2.4.1.25). Catalysed by 4-alpha-glucanotransferase: 129902134, 129875017.
  Maltodextrin => Maltose. Maltodextrin + H2O <=> Maltose (R11262, EC 3.2.1.1, 3.2.1.2). Catalysed by alpha-amylase: 129902425, 129903838, 129903873, 129904330, 129880211, 129872113; beta-amylase: 129886570, 129888749, 129888833, 129889759, 129890204, 129893263, 129883210.
  UDP-glucose => D-Glucose 1-phosphate. UDP-glucose + H2O <=> UMP + D-Glucose 1-phosphate (R00287, EC 3.6.1.9). Catalysed by ectonucleotide pyrophosphatase/phosphodiesterase family member 1/3: 129893429.
  UDP-glucose => Sucrose 6'-phosphate. UDP-glucose + D-Fructose 6-phosphate <=> UDP + Sucrose 6'-phosphate (R00766, EC 2.4.1.14). Catalysed by sucrose-phosphate synthase: 129902060, 129891422, 129883284.
  Sucrose 6'-phosphate => Sucrose. Sucrose 6'-phosphate + H2O <=> Sucrose + Orthophosphate (R00805, EC 3.1.3.24). Catalysed by sucrose-6-phosphatase: 129876379, 129887752.
  Sucrose => D-Glucose + D-Fructose. Sucrose + H2O <=> D-Fructose + D-Glucose (R00801, EC 3.2.1.20, 3.2.1.26). Catalysed by alpha-glucosidase: 129870163, 129873951; beta-fructofuranosidase: 129876350, 129876368, 129899678, 129888534, 129877267, 129881442, 129882167, 129895475, 129896598.
  D-Fructose => D-Fructose 6-phosphate. ATP + D-Fructose <=> ADP + D-Fructose 6-phosphate (R00760, EC 2.7.1.1, 2.7.1.4). Catalysed by hexokinase: 129900757, 129902876, 129904333, 129871306, 129895991, 129875187; fructokinase: 129898875, 129876739, 129903170, 129873370, 129896014.
  D-Fructose + UDP-glucose => Sucrose. UDP-glucose + D-Fructose <=> UDP + Sucrose (R00806, EC 2.4.1.13). Catalysed by sucrose synthase: 129870083, 129892571, 129892575, 129894276, 129872965, 129882963, 129882964.
  Sucrose 6-phosphate => D-Fructose + D-Glucose 6-phosphate. Sucrose 6-phosphate + H2O <=> D-Fructose + D-Glucose 6-phosphate (R03921, EC 3.2.1.26). Catalysed by beta-fructofuranosidase: 129876350, 129876368, 129899678, 129888534, 129877267, 129881442, 129882167, 129895475, 129896598.
  1,3-beta-D-Glucan => D-Glucose. 1,3-beta-D-Glucan + H2O <=> D-Glucose + 1,3-beta-D-Glucan (R00308, EC 3.2.1.39). Catalysed by glucan endo-1,3-beta-glucosidase 1/2/3: 129870234, 129874663, 129897151; glucan endo-1,3-beta-glucosidase 4: 129887837; glucan endo-1,3-beta-glucosidase 5/6: 129889494, 129880288, 129880607.
  beta-D-Glucoside => D-Glucose. beta-D-Glucoside + H2O <=> D-Glucose + ROH (R03527, EC 3.2.1.21). Catalysed by beta-glucosidase: 129898860, 129886930, 129887576, 129893348, 129882936, 129882937, 129882938, 129882939, 129884102, 129884848; beta-glucosidase: 129899192, 129899193, 129899194, 129899195, 129899196, 129899197, 129899200, 129899250, 129899572, 129886354, 129900166, 129900167, 129900171, 129900175, 129900262, 129900805, 129887631, 129901574, 129902969, 129902996, 129870440; beta-glucosidase: 129892272, 129892712, 129872280, 129895702, 129895875.

Modules complete in this genome
  Glycogen biosynthesis, glucose-1P => glycogen/starch (M00854)
